L-leucine biosynthesis in Erythrobacter mangrovi

Class: Amino-acid biosynthesis. Proteins placed by automatic annotation (unreviewed entries).

Sub-pathway: L-leucine from 3-methyl-2-oxobutanoate
Step 1 of 4: 2-isopropylmalate synthase (EC 2.3.3.13). Genes: leuA (HQR01_08860, A0A7D4BGF3)
  3-methyl-2-oxobutanoate + acetyl-CoA + H2O = (2S)-2-isopropylmalate + CoA + H(+) [RHEA:21524]
Step 2 of 4: 3-isopropylmalate dehydratase (EC 4.2.1.33). Genes: leuD (HQR01_14680, A0A7D3XIX9), leuC (HQR01_14695, A0A7D3XXI6)
  (2R,3S)-3-isopropylmalate = (2S)-2-isopropylmalate [RHEA:32287]
Step 3 of 4: 3-isopropylmalate dehydrogenase (EC 1.1.1.85). Genes: leuB (HQR01_11670, A0A7D4CND1)
  (2R,3S)-3-isopropylmalate + NAD(+) = 4-methyl-2-oxopentanoate + CO2 + NADH [RHEA:32271]
Step 4 of 4: branched-chain-amino-acid transaminase (EC 2.6.1.42). Genes: HQR01_08270 (A0A7D4BGB7)
  L-leucine + 2-oxoglutarate = 4-methyl-2-oxopentanoate + L-glutamate [RHEA:18321]
  L-isoleucine + 2-oxoglutarate = (S)-3-methyl-2-oxopentanoate + L-glutamate [RHEA:24801]
  L-valine + 2-oxoglutarate = 3-methyl-2-oxobutanoate + L-glutamate [RHEA:24813]
